One subsystem of EMBL GEMs Nocardia higoensis NBRC 100133, a genome-scale metabolic model of Nocardia higoensis NBRC 100133: 6 reactions and 8 genes.
The model file names no subsystems; reactions are grouped by the subsystem or pathway that their identifiers have in BiGG, VMH, KEGG or MetaCyc, so a group may be only a fragment of its pathway.

1. Lysine oxygenase, EC 1.13.12.2
   L-Lysine + O2 => CO2 + H+ + H2O + 5-Aminopentanamide  (cytosol)
   Genes: WP_040794028.1

2. APENTAMAH, EC 3.5.1.30
   H2O + 5-Aminopentanamide => 5-Aminopentanoate + Ammonia  (cytosol)
   Genes: WP_051027327.1

3. 5-aminopentanoate:2-oxoglutarate aminotransferase, EC 2.6.1.48
   2-Oxoglutarate + 5-Aminopentanoate <=> L-Glutamate + 5-Oxopentanoate  (cytosol)

4. Glutarate-semialdehyde:NAD+ oxidoreductase, EC 1.2.1.20
   H2O + NAD+ + 5-Oxopentanoate => 2 H+ + NADH + Glutarate  (cytosol)
   Genes: WP_011206895.1 or WP_040794115.1 or WP_040795007.1 or WP_040798481.1

5. Glutaryl-CoA synthetase, EC 6.2.1.6
   ATP + CoA + Glutarate => ADP + Phosphate + Glutaryl-CoA  (cytosol)

6. Glutaryl-CoA dehydrogenase (citosol), EC 1.3.99.7
   FAD + H+ + Glutaryl-CoA => Crotonoyl-CoA + CO2 + FADH2  (cytosol)
   Genes: WP_040794813.1 or WP_040798627.1

Genes: WP_051027327.1, WP_040794813.1, WP_040798627.1, WP_040794028.1, WP_011206895.1, WP_040794115.1, WP_040795007.1, WP_040798481.1

Subsystem: Lysine metabolism